Lactobacillus parakefiri strain OG2 (Tjmoutinho/Lactobacillus): Glycolysis / Gluconeogenesis
Organism: Lentilactobacillus parakefiri
18 reactions and 33 genes.
The model file names no subsystems; reactions are grouped by the subsystem or pathway that their identifiers have in BiGG, VMH, KEGG or MetaCyc, so a group may be only a fragment of its pathway.

- Oxaloacetate + ITP ⇌ CO2 + Phosphoenolpyruvate + IDP in the cytosol. ITP:oxaloacetate carboxy-lyase (adding ITP; phosphoenolpyruvate-forming) (EC 4.1.1.32), encoded by 152332_._4_._peg_._1577.
- ATP + Pyruvate ⇌ ADP + Phosphoenolpyruvate + H+ in the cytosol. ATP:pyruvate 2-O-phosphotransferase (EC 2.7.1.40), encoded by 152332_._4_._peg_._1988 or 152332_._4_._peg_._465.
- 2-Phospho-D-glycerate ⇌ H2O + Phosphoenolpyruvate in the cytosol. 2-phospho-D-glycerate hydro-lyase (phosphoenolpyruvate-forming) (EC 4.2.1.11), encoded by 152332_._4_._peg_._593.
- NAD + Phosphate + Glyceraldehyde3-phosphate ⇌ NADH + H+ + 1,3-Bisphospho-D-glycerate in the cytosol. D-Glyceraldehyde-3-phosphate:NAD+ oxidoreductase(phosphorylating) (EC 1.2.1.12, 1.2.1.59), encoded by 152332_._4_._peg_._1391 or 152332_._4_._peg_._596.
- ATP + 3-Phosphoglycerate ⇌ ADP + 1,3-Bisphospho-D-glycerate in the cytosol. ATP:3-phospho-D-glycerate 1-phosphotransferase (EC 2.7.2.3), encoded by 152332_._4_._peg_._595.
- Oxaloacetate + GTP → CO2 + GDP + Phosphoenolpyruvate in the cytosol. GTP:oxaloacetate carboxy-lyase (adding GTP;phosphoenolpyruvate-forming) (EC 4.1.1.32), encoded by 152332_._4_._peg_._1577.
- NAD + L-Lactate ⇌ NADH + Pyruvate + H+ in the cytosol. (S)-Lactate:NAD+ oxidoreductase (EC 1.1.1.27), encoded by (152332_._4_._peg_._1000 or 152332_._4_._peg_._627 or 152332_._4_._peg_._720 or 152332_._4_._peg_._995) or (152332_._4_._peg_._1000 or 152332_._4_._peg_._627 or 152332_._4_._peg_._720 or 152332_._4_._peg_._995).
- Pyruvate + TPP + H+ → CO2 + 2-Hydroxyethyl-ThPP in the cytosol. pyruvate:thiamin diphosphate acetaldehydetransferase (decarboxylating) (EC 1.2.4.1, 2.2.1.6, 4.1.1.1), encoded by (152332_._4_._peg_._1841 or 152332_._4_._peg_._865) or (152332_._4_._peg_._271 and 152332_._4_._peg_._272).
- Lipoamide + 2-Hydroxyethyl-ThPP ⇌ TPP + S-Acetyldihydrolipoamide in the cytosol. 2-(alpha-Hydroxyethyl)thiamine diphosphate:lipoamide (EC 1.2.4.1), encoded by 152332_._4_._peg_._271 and 152332_._4_._peg_._272.
- Acetyl-CoA + Dihydrolipoamide ⇌ CoA + S-Acetyldihydrolipoamide in the cytosol. acetyl-CoA:enzyme N6-(dihydrolipoyl)lysine S-acetyltransferase (EC 2.3.1.12), encoded by 152332_._4_._peg_._1878 or 152332_._4_._peg_._2072 or 152332_._4_._peg_._270.
- Glyceraldehyde3-phosphate ⇌ Glycerone-phosphate in the cytosol. D-glyceraldehyde-3-phosphate aldose-ketose-isomerase (EC 5.3.1.1), encoded by 152332_._4_._peg_._594.
- ATP + beta-D-Glucose ⇌ ADP + H+ + beta-D-Glucose 6-phosphate in the cytosol. ATP:beta-D-glucose 6-phosphotransferase (EC 2.7.1.1, 2.7.1.2), encoded by 152332_._4_._peg_._2266.
- beta-D-Glucose 6-phosphate ⇌ D-fructose-6-phosphate in the cytosol. beta-D-Glucose 6-phosphate ketol-isomerase (EC 5.3.1.9), encoded by 152332_._4_._peg_._1333.
- D-glucose-6-phosphate ⇌ beta-D-Glucose 6-phosphate in the cytosol. alpha-D-Glucose 6-phosphate ketol-isomerase (EC 5.1.3.15, 5.3.1.9), encoded by 152332_._4_._peg_._1333.
- 2 H+ + 2 Glucose-1-phosphate ⇌ D-Glucose + alpha-D-glucose-1,6-biphosphate in the cytosol. D-Glucose-1-phosphate:D-glucose-1-phosphate 6-phosphotransferase (EC 2.7.1.41), encoded by 152332_._4_._peg_._1143 or 152332_._4_._peg_._1164.
- 2-Phospho-D-glycerate ⇌ 3-Phosphoglycerate in the cytosol. 2-Phospho-D-glycerate 2,3-phosphomutase (EC 5.4.2.1, 5.4.2.11, 5.4.2.12), encoded by 152332_._4_._peg_._253 or 152332_._4_._peg_._322 or 152332_._4_._peg_._634.
- NAD + Ethanol ⇌ NADH + H+ + Acetaldehyde in the cytosol. Ethanol:NAD+ oxidoreductase (EC 1.1.1.1, 1.1.1.71), encoded by (152332_._4_._peg_._1065 or 152332_._4_._peg_._2087 or 152332_._4_._peg_._2287 or 152332_._4_._peg_._600 or 152332_._4_._peg_._72) or (152332_._4_._peg_._1065 or 152332_._4_._peg_._2087 or 152332_._4_._peg_._2287 or 152332_._4_._peg_._600 or 152332_._4_._peg_._72).
- Glucose-1-phosphate ⇌ D-glucose-6-phosphate in the cytosol. alpha-D-Glucose 1-phosphate 1,6-phosphomutase (EC 5.4.2.2, 5.4.2.5), encoded by 152332_._4_._peg_._2519 or 152332_._4_._peg_._2604.